MapMan bin: RNA biosynthesis > RNA polymerase II-dependent transcription > RNA polymerase-II phosphorylation/dephosphorylation > group-I phosphatase
Species: Helianthus annuus
Database: MapMan bin assignment (PLAZA 5.0)
Identifier: 15.3.2.2
Parent bin: RNA biosynthesis > RNA polymerase II-dependent transcription > RNA polymerase-II phosphorylation/dephosphorylation

Genes assigned to this bin (4):
- HanXRQChr04g0124171
- HanXRQChr10g0301091
- HanXRQChr15g0464031
- HanXRQChr15g0482511
